# Lus10005428.g targets

Organism: Linum usitatissimum
Source: PlantRegMap
Method: promoter scan with the factor's binding motif, no further support

Genes with the motif in their promoter (575):
Lus10000191.g, Lus10000193.g, Lus10000371.g, Lus10000392.g, Lus10000408.g, Lus10000440.g, Lus10000601.g, Lus10000604.g, Lus10000621.g, Lus10000686.g, Lus10000731.g, Lus10000813.g, Lus10000842.g, Lus10001159.g, Lus10001177.g, Lus10001201.g, Lus10001250.g, Lus10001432.g, Lus10001634.g, Lus10001751.g, Lus10001805.g, Lus10001965.g, Lus10001999.g, Lus10002016.g, Lus10002021.g,
Lus10002090.g, Lus10002126.g, Lus10002208.g, Lus10002209.g, Lus10002296.g, Lus10002321.g, Lus10002348.g, Lus10002413.g, Lus10002525.g, Lus10002705.g, Lus10002714.g, Lus10002854.g, Lus10002860.g, Lus10002905.g, Lus10002935.g, Lus10002986.g, Lus10002994.g, Lus10003100.g, Lus10003393.g, Lus10003419.g, Lus10003485.g, Lus10003489.g, Lus10003528.g, Lus10003915.g, Lus10003927.g,
Lus10004043.g, Lus10004096.g, Lus10004154.g, Lus10004180.g, Lus10004254.g, Lus10004273.g, Lus10004326.g, Lus10004341.g, Lus10004579.g, Lus10004641.g, Lus10004694.g, Lus10004766.g, Lus10004892.g, Lus10004893.g, Lus10004958.g, Lus10005016.g, Lus10005040.g, Lus10005063.g, Lus10005083.g, Lus10005120.g, Lus10005214.g, Lus10005420.g, Lus10005424.g, Lus10005670.g, Lus10005736.g,
Lus10005769.g, Lus10005773.g, Lus10005843.g, Lus10005850.g, Lus10005994.g, Lus10006129.g, Lus10006233.g, Lus10006253.g, Lus10006348.g, Lus10006384.g, Lus10006441.g, Lus10006460.g, Lus10006617.g, Lus10006690.g, Lus10006809.g, Lus10006875.g, Lus10006952.g, Lus10007034.g, Lus10007038.g, Lus10007050.g, Lus10007195.g, Lus10007236.g, Lus10007247.g, Lus10007613.g, Lus10007638.g,
Lus10007672.g, Lus10007749.g, Lus10007828.g, Lus10007910.g, Lus10008085.g, Lus10008235.g, Lus10008272.g, Lus10008308.g, Lus10008508.g, Lus10008509.g, Lus10008557.g, Lus10008616.g, Lus10008666.g, Lus10008795.g, Lus10008887.g, Lus10008903.g, Lus10009025.g, Lus10009376.g, Lus10009604.g, Lus10009656.g, Lus10009662.g, Lus10009663.g, Lus10009849.g, Lus10009862.g, Lus10009968.g,
Lus10009992.g, Lus10010067.g, Lus10010096.g, Lus10010138.g, Lus10010274.g, Lus10010414.g, Lus10010443.g, Lus10010520.g, Lus10010521.g, Lus10010539.g, Lus10010605.g, Lus10010654.g, Lus10010709.g, Lus10010789.g, Lus10010838.g, Lus10010865.g, Lus10010873.g, Lus10010900.g, Lus10011055.g, Lus10011091.g, Lus10011125.g, Lus10011133.g, Lus10011134.g, Lus10011204.g, Lus10011257.g,
Lus10011266.g, Lus10011278.g, Lus10011280.g, Lus10011334.g, Lus10011402.g, Lus10011469.g, Lus10011529.g, Lus10011591.g, Lus10011623.g, Lus10011662.g, Lus10011671.g, Lus10011839.g, Lus10011976.g, Lus10012003.g, Lus10012035.g, Lus10012216.g, Lus10012230.g, Lus10012240.g, Lus10012347.g, Lus10012593.g, Lus10012655.g, Lus10012704.g, Lus10012817.g, Lus10012873.g, Lus10012880.g,
Lus10012899.g, Lus10012975.g, Lus10013043.g, Lus10013056.g, Lus10013218.g, Lus10013261.g, Lus10013286.g, Lus10013352.g, Lus10013528.g, Lus10013612.g, Lus10013691.g, Lus10014030.g, Lus10014031.g, Lus10014110.g, Lus10014115.g, Lus10014142.g, Lus10014176.g, Lus10014220.g, Lus10014221.g, Lus10014260.g, Lus10014275.g, Lus10014276.g, Lus10014338.g, Lus10014414.g, Lus10014565.g,
Lus10014815.g, Lus10014907.g, Lus10014933.g, Lus10014963.g, Lus10015041.g, Lus10015148.g, Lus10015149.g, Lus10015173.g, Lus10015237.g, Lus10015398.g, Lus10015463.g, Lus10015475.g, Lus10015476.g, Lus10015559.g, Lus10015802.g, Lus10015984.g, Lus10016262.g, Lus10016263.g, Lus10016459.g, Lus10016494.g, Lus10016549.g, Lus10016555.g, Lus10016595.g, Lus10016707.g, Lus10016740.g,
Lus10016763.g, Lus10016805.g, Lus10016887.g, Lus10016915.g, Lus10016957.g, Lus10017064.g, Lus10017123.g, Lus10017126.g, Lus10017233.g, Lus10017412.g, Lus10017467.g, Lus10017518.g, Lus10017660.g, Lus10017673.g, Lus10017692.g, Lus10017702.g, Lus10017919.g, Lus10018041.g, Lus10018042.g, Lus10018094.g, Lus10018260.g, Lus10018289.g, Lus10018299.g, Lus10018317.g, Lus10018327.g,
Lus10018330.g, Lus10018331.g, Lus10018374.g, Lus10018582.g, Lus10018618.g, Lus10018806.g, Lus10018823.g, Lus10018847.g, Lus10018886.g, Lus10018952.g, Lus10018972.g, Lus10018973.g, Lus10019107.g, Lus10019141.g, Lus10019159.g, Lus10019239.g, Lus10019327.g, Lus10019367.g, Lus10019440.g, Lus10019498.g, Lus10019540.g, Lus10019545.g, Lus10019561.g, Lus10019573.g, Lus10019660.g,
Lus10020033.g, Lus10020126.g, Lus10020238.g, Lus10020422.g, Lus10020448.g, Lus10020452.g, Lus10020585.g, Lus10020586.g, Lus10020637.g, Lus10020641.g, Lus10020821.g, Lus10020824.g, Lus10020834.g, Lus10020860.g, Lus10020866.g, Lus10020886.g, Lus10020894.g, Lus10020998.g, Lus10021000.g, Lus10021017.g, Lus10021045.g, Lus10021047.g, Lus10021102.g, Lus10021219.g, Lus10021400.g,
Lus10021503.g, Lus10021580.g, Lus10021588.g, Lus10021921.g, Lus10021945.g, Lus10022009.g, Lus10022177.g, Lus10022225.g, Lus10022352.g, Lus10022358.g, Lus10022434.g, Lus10022447.g, Lus10022458.g, Lus10022543.g, Lus10022547.g, Lus10022604.g, Lus10022737.g, Lus10022772.g, Lus10022792.g, Lus10022951.g, Lus10023221.g, Lus10023323.g, Lus10023375.g, Lus10023416.g, Lus10023417.g,
Lus10023449.g, Lus10023683.g, Lus10023795.g, Lus10023827.g, Lus10023835.g, Lus10023917.g, Lus10024265.g, Lus10024358.g, Lus10024361.g, Lus10024414.g, Lus10024609.g, Lus10024692.g, Lus10024867.g, Lus10025192.g, Lus10025287.g, Lus10025368.g, Lus10025437.g, Lus10025464.g, Lus10025512.g, Lus10025553.g, Lus10025617.g, Lus10025719.g, Lus10025730.g, Lus10025749.g, Lus10025841.g,
Lus10025842.g, Lus10025867.g, Lus10025960.g, Lus10025994.g, Lus10026010.g, Lus10026097.g, Lus10026197.g, Lus10026231.g, Lus10026376.g, Lus10026377.g, Lus10026547.g, Lus10026675.g, Lus10026681.g, Lus10026775.g, Lus10026893.g, Lus10026998.g, Lus10026999.g, Lus10027011.g, Lus10027228.g, Lus10027736.g, Lus10027834.g, Lus10027835.g, Lus10028067.g, Lus10028433.g, Lus10028441.g,
Lus10028581.g, Lus10028668.g, Lus10028711.g, Lus10028924.g, Lus10029013.g, Lus10029112.g, Lus10029119.g, Lus10029121.g, Lus10029194.g, Lus10029409.g, Lus10029639.g, Lus10029647.g, Lus10029674.g, Lus10029681.g, Lus10029711.g, Lus10029832.g, Lus10029975.g, Lus10030162.g, Lus10030221.g, Lus10030355.g, Lus10030388.g, Lus10030458.g, Lus10030460.g, Lus10030470.g, Lus10030471.g,
Lus10030522.g, Lus10030578.g, Lus10030677.g, Lus10030700.g, Lus10030723.g, Lus10030743.g, Lus10030779.g, Lus10030784.g, Lus10030809.g, Lus10030847.g, Lus10030851.g, Lus10031043.g, Lus10031152.g, Lus10031161.g, Lus10031223.g, Lus10031280.g, Lus10031374.g, Lus10031431.g, Lus10031543.g, Lus10031620.g, Lus10031738.g, Lus10031849.g, Lus10032026.g, Lus10032247.g, Lus10032317.g,
Lus10032429.g, Lus10032503.g, Lus10032517.g, Lus10032663.g, Lus10032674.g, Lus10032876.g, Lus10033010.g, Lus10033131.g, Lus10033365.g, Lus10033481.g, Lus10033511.g, Lus10033514.g, Lus10033568.g, Lus10033648.g, Lus10033701.g, Lus10033852.g, Lus10034146.g, Lus10034250.g, Lus10034287.g, Lus10034502.g, Lus10034538.g, Lus10034546.g, Lus10034666.g, Lus10034870.g, Lus10034953.g,
Lus10035188.g, Lus10035196.g, Lus10035197.g, Lus10035561.g, Lus10035567.g, Lus10035921.g, Lus10035932.g, Lus10035942.g, Lus10036003.g, Lus10036024.g, Lus10036077.g, Lus10036126.g, Lus10036193.g, Lus10036220.g, Lus10036333.g, Lus10036337.g, Lus10036396.g, Lus10036458.g, Lus10036462.g, Lus10036571.g, Lus10036605.g, Lus10036662.g, Lus10036678.g, Lus10036725.g, Lus10036730.g,
Lus10036760.g, Lus10036787.g, Lus10036788.g, Lus10036929.g, Lus10037004.g, Lus10037134.g, Lus10037141.g, Lus10037200.g, Lus10037294.g, Lus10037310.g, Lus10037391.g, Lus10037439.g, Lus10037463.g, Lus10037531.g, Lus10037752.g, Lus10037753.g, Lus10037781.g, Lus10037850.g, Lus10037859.g, Lus10037904.g, Lus10037981.g, Lus10038003.g, Lus10038026.g, Lus10038055.g, Lus10038070.g,
Lus10038169.g, Lus10038259.g, Lus10038297.g, Lus10038488.g, Lus10038532.g, Lus10038638.g, Lus10038668.g, Lus10038895.g, Lus10038927.g, Lus10038942.g, Lus10038952.g, Lus10039288.g, Lus10039369.g, Lus10039375.g, Lus10039412.g, Lus10039481.g, Lus10039512.g, Lus10039596.g, Lus10039616.g, Lus10039687.g, Lus10039699.g, Lus10039776.g, Lus10039780.g, Lus10039781.g, Lus10039813.g,
Lus10039853.g, Lus10039866.g, Lus10039879.g, Lus10039885.g, Lus10040046.g, Lus10040058.g, Lus10040170.g, Lus10040183.g, Lus10040231.g, Lus10040239.g, Lus10040261.g, Lus10040299.g, Lus10040368.g, Lus10040475.g, Lus10040582.g, Lus10040620.g, Lus10040673.g, Lus10040704.g, Lus10040727.g, Lus10040823.g, Lus10040923.g, Lus10040985.g, Lus10041044.g, Lus10041120.g, Lus10041389.g,
Lus10041539.g, Lus10041664.g, Lus10041680.g, Lus10041862.g, Lus10042053.g, Lus10042165.g, Lus10042171.g, Lus10042189.g, Lus10042200.g, Lus10042256.g, Lus10042265.g, Lus10042340.g, Lus10042534.g, Lus10042545.g, Lus10042549.g, Lus10042662.g, Lus10042686.g, Lus10042790.g, Lus10042797.g, Lus10042894.g, Lus10043017.g, Lus10043134.g, Lus10043284.g, Lus10043296.g, Lus10043384.g
